Pathway: Non-homologous end-joining - Pseudomonas nitroreducens
KEGG pathway pnt03450
Organism: Pseudomonas nitroreducens (Prokaryotes > Bacteria > other Gammaproteobacteria > Pseudomonas)
Derived from the reference map by orthology, which does not show that the pathway is active here.
Class: Genetic Information Processing > Replication and repair

Nonhomologous end joining (NHEJ) eliminates DNA double-strand breaks (DSBs) by direct ligation. NHEJ involves binding of the KU heterodimer to double-stranded DNA ends, recruitment of DNA-PKcs (MRX complex in yeast), processing of ends, and recruitment of the DNA ligase IV (LIG4)-XRCC4 complex, which brings about ligation. A recent study shows that bacteria accomplish NHEJ using just two proteins (Ku and DNA ligase), whereas eukaryotes require many factors. NHEJ repairs DSBs at all stages of the cell cycle, bringing about the ligation of two DNA DSBs without the need for sequence homology, and so is error-prone.

Genes:
  G5B91_16375: Ku protein [K10979]
  ligD (G5B91_16345): DNA ligase [K01971; EC 6.5.1.1]
